One subsystem of EMBL GEMs Clostridiisalibacter paucivorans DSM 22131, a genome-scale metabolic model of Clostridiisalibacter paucivorans DSM 22131: 9 reactions and 2 genes.
The model file names no subsystems; reactions are grouped by the subsystem or pathway that their identifiers have in BiGG, VMH, KEGG or MetaCyc, so a group may be only a fragment of its pathway.

reaction | equation | compartment | EC | gene rule | PMID
2-oxobutanoate transport via diffusion (extracellular to periplasm) | 2-Oxobutanoate [extracellular space] <-> 2-Oxobutanoate [periplasm] | several | - | WP_026893844.1 or WP_084489597.1 | -
3-methylbutanoic acid transport via diffusion (extracellular to periplasm) | 3-Methylbutanoic acid [extracellular space] <-> 3-Methylbutanoic acid [periplasm] | several | - | WP_026893844.1 or WP_084489597.1 | -
Arsenate transporter (extracellular to periplasm) | Arsenate [extracellular space] <-> Arsenate [periplasm] | several | - | WP_026893844.1 or WP_084489597.1 | -
Catechol transport via diffusion  extracellular to periplasm | Catechol [extracellular space] <-> Catechol [periplasm] | several | - | - | -
Guanine transport via diffusion (extracellular to periplasm) | Guanine [extracellular space] <-> Guanine [periplasm] | several | - | WP_026893844.1 or WP_084489597.1 | -
Nitrogen exchange, diffusion (extra-organism to periplasm) | Nitrogen [extracellular space] <-> Nitrogen [periplasm] | several | - | WP_026893844.1 or WP_084489597.1 | -
Oxalate:Formate antiporter (extracellular to periplasm) | Oxalate [extracellular space] <-> Oxalate [periplasm] | several | - | WP_026893844.1 or WP_084489597.1 | -
Protoheme transport irreversible out via diffusion (periplasm to extracellular) | Protoheme [periplasm] -> Protoheme [extracellular space] | several | - | - | -
Toluene  outer membrane porin transport | Toluene [extracellular space] <-> Toluene [periplasm] | several | - | WP_026893844.1 or WP_084489597.1 | -

Subsystem: Transport, Outer Membrane